Pathway: Lysine biosynthesis - Streptococcus parauberis
KEGG pathway stk00300
Organism: Streptococcus parauberis (Prokaryotes > Bacteria > Bacilli > Streptococcus)
Genes are placed on KEGG's reference pathway by orthology. The organism may not use every step.
Class: Metabolism > Amino acid metabolism

Lysine biosynthesis, acetyl-DAP pathway, aspartate => lysine (module M00525, partly present)
1. L-Aspartate => 4-Phospho-L-aspartate. ATP + L-Aspartate <=> ADP + 4-Phospho-L-aspartate (R00480, EC 2.7.2.4). Catalysed by aspartate kinase: STP_1440.
2. 4-Phospho-L-aspartate => L-Aspartate 4-semialdehyde. L-Aspartate 4-semialdehyde + Orthophosphate + NADP+ <=> 4-Phospho-L-aspartate + NADPH + H+ (R02291, EC 1.2.1.11). Catalysed by aspartate-semialdehyde dehydrogenase: asd (STP_0775).
3. L-Aspartate 4-semialdehyde => (2S,4S)-4-Hydroxy-2,3,4,5-tetrahydrodipicolinate. L-Aspartate 4-semialdehyde + Pyruvate <=> (2S,4S)-4-Hydroxy-2,3,4,5-tetrahydrodipicolinate + H2O (R10147, EC 4.3.3.7). Catalysed by 4-hydroxy-tetrahydrodipicolinate synthase: dapA (STP_0774).
4. (2S,4S)-4-Hydroxy-2,3,4,5-tetrahydrodipicolinate => 2,3,4,5-Tetrahydrodipicolinate. 2,3,4,5-Tetrahydrodipicolinate + NAD+ + H2O <=> (2S,4S)-4-Hydroxy-2,3,4,5-tetrahydrodipicolinate + NADH + H+ (R04198, EC 1.17.1.8). Catalysed by 4-hydroxy-tetrahydrodipicolinate reductase: dapB (STP_0589). Alternatively: 2,3,4,5-Tetrahydrodipicolinate + NADP+ + H2O <=> (2S,4S)-4-Hydroxy-2,3,4,5-tetrahydrodipicolinate + NADPH + H+ (R04199, EC 1.17.1.8). Catalysed by 4-hydroxy-tetrahydrodipicolinate reductase: dapB.
5. 2,3,4,5-Tetrahydrodipicolinate => N-Acetyl-L-2-amino-6-oxopimelate. Reaction R04364. No gene is listed for this step.
6. N-Acetyl-L-2-amino-6-oxopimelate => N6-Acetyl-LL-2,6-diaminoheptanedioate. N6-Acetyl-LL-2,6-diaminoheptanedioate + 2-Oxoglutarate <=> N-Acetyl-L-2-amino-6-oxopimelate + L-Glutamate (R04467, EC 2.6.1.-). Catalysed by aminotransferase: STP_0020.
7. N6-Acetyl-LL-2,6-diaminoheptanedioate <=> LL-2,6-Diaminoheptanedioate. N6-Acetyl-LL-2,6-diaminoheptanedioate + H2O <=> Acetate + LL-2,6-Diaminoheptanedioate (R02733, EC 3.5.1.47). Catalysed by N-acetyldiaminopimelate deacetylase: STP_1717.
8. LL-2,6-Diaminoheptanedioate <=> meso-2,6-Diaminoheptanedioate. Reaction R02735. No gene is listed for this step.
9. meso-2,6-Diaminoheptanedioate => L-Lysine. meso-2,6-Diaminoheptanedioate <=> L-Lysine + CO2 (R00451, EC 4.1.1.20). Catalysed by diaminopimelate decarboxylase: STP_1365.

Lysine biosynthesis, succinyl-DAP pathway, aspartate => lysine (module M00016, partly present)
1. L-Aspartate => 4-Phospho-L-aspartate. Reaction R00480 (STP_1440), as in step 1 of module M00525.
2. 4-Phospho-L-aspartate => L-Aspartate 4-semialdehyde. Reaction R02291 (asd), as in step 2 of module M00525.
3. L-Aspartate 4-semialdehyde => (2S,4S)-4-Hydroxy-2,3,4,5-tetrahydrodipicolinate. Reaction R10147 (dapA), as in step 3 of module M00525.
4. (2S,4S)-4-Hydroxy-2,3,4,5-tetrahydrodipicolinate => 2,3,4,5-Tetrahydrodipicolinate. Reaction R04198 (dapB), as in step 4 of module M00525. Alternatively: Reaction R04199 (dapB), as in step 4 of module M00525.
5. 2,3,4,5-Tetrahydrodipicolinate => N-Succinyl-2-L-amino-6-oxoheptanedioate. Succinyl-CoA + 2,3,4,5-Tetrahydrodipicolinate + H2O <=> CoA + N-Succinyl-2-L-amino-6-oxoheptanedioate (R04365, EC 2.3.1.117). Catalysed by 2,3,4,5-tetrahydropyridine-2,6-dicarboxylate N-succinyltransferase: STP_1718.
6. N-Succinyl-2-L-amino-6-oxoheptanedioate <=> N-Succinyl-LL-2,6-diaminoheptanedioate. Reaction R04475. No gene is listed for this step.
7. N-Succinyl-LL-2,6-diaminoheptanedioate => LL-2,6-Diaminoheptanedioate. N-Succinyl-LL-2,6-diaminoheptanedioate + H2O <=> Succinate + LL-2,6-Diaminoheptanedioate (R02734, EC 3.5.1.18). Catalysed by succinyl-diaminopimelate desuccinylase: STP_1389.
8. LL-2,6-Diaminoheptanedioate <=> meso-2,6-Diaminoheptanedioate. Reaction R02735. No gene is listed for this step.
9. meso-2,6-Diaminoheptanedioate => L-Lysine. Reaction R00451 (STP_1365), as in step 9 of module M00525.

Further reactions
UDP-N-acetylmuramoyl-L-alanyl-gamma-D-glutamyl-meso-2,6-diaminopimelate => UDP-N-acetylmuramoyl-L-alanyl-D-glutamyl-6-carboxy-L-lysyl-D-alanyl-D-alanine. ATP + UDP-N-acetylmuramoyl-L-alanyl-gamma-D-glutamyl-meso-2,6-diaminopimelate + D-Alanyl-D-alanine <=> ADP + Orthophosphate + UDP-N-acetylmuramoyl-L-alanyl-D-glutamyl-6-carboxy-L-lysyl-D-alanyl-D-alanine (R04617, EC 6.3.2.10). Catalysed by UDP-N-acetylmuramoyl-tripeptide--D-alanyl-D-alanine ligase: murF (STP_1089).
L-Homoserine <=> L-Aspartate 4-semialdehyde. L-Homoserine + NAD+ <=> L-Aspartate 4-semialdehyde + NADH + H+ (R01773, EC 1.1.1.3). Catalysed by homoserine dehydrogenase: hom (STP_0626).
L-Homoserine <=> L-Aspartate 4-semialdehyde. L-Homoserine + NADP+ <=> L-Aspartate 4-semialdehyde + NADPH + H+ (R01775, EC 1.1.1.3). Catalysed by homoserine dehydrogenase: hom.

Compounds on the reference map, across all species
Acetyl-CoA; 2-Oxoglutarate; L-Lysine; L-Aspartate; L-Homoserine; 2-Oxoadipate; L-Aspartate 4-semialdehyde; N6-(L-1,3-Dicarboxypropyl)-L-lysine; LL-2,6-Diaminoheptanedioate; meso-2,6-Diaminoheptanedioate; L-2-Aminoadipate; (R)-2-Hydroxybutane-1,2,4-tricarboxylate; 4-Phospho-L-aspartate; L-2-Amino-6-oxoheptanedioate; 2,3,4,5-Tetrahydrodipicolinate; (Z)-But-1-ene-1,2,4-tricarboxylate; L-2-Aminoadipate 6-semialdehyde; N6-Acetyl-LL-2,6-diaminoheptanedioate; N-Succinyl-LL-2,6-diaminoheptanedioate; N-Succinyl-2-L-amino-6-oxoheptanedioate; UDP-N-acetylmuramoyl-L-alanyl-gamma-D-glutamyl-meso-2,6-diaminopimelate; UDP-N-acetylmuramoyl-L-alanyl-D-glutamyl-6-carboxy-L-lysyl-D-alanyl-D-alanine; alpha-Aminoadipoyl-S-acyl enzyme; N-Acetyl-L-2-amino-6-oxopimelate; L-2-Aminoadipate adenylate; Homoisocitrate; L-Pyrrolysine; LysW-gamma-L-alpha-aminoadipate; LysW-gamma-L-alpha-aminoadipyl 6-phosphate; LysW-gamma-L-alpha-aminoadipate 6-semialdehyde; LysW-gamma-L-lysine; (2S,4S)-4-Hydroxy-2,3,4,5-tetrahydrodipicolinate; (2R,3R)-3-Methylornithine; (2R,3R)-3-Methylornithinyl-N6-lysine; (2R,3R)-3-Methylglutamyl-5-semialdehyde-N6-lysine

Related pathways
Glycolysis / Gluconeogenesis; Citrate cycle (TCA cycle); Alanine, aspartate and glutamate metabolism; Glycine, serine and threonine metabolism; Lysine degradation; Peptidoglycan biosynthesis; Pyruvate metabolism
